Butanoate metabolism in Enterococcus faecalis ERR2221251
Subsystem of AGORA2 Enterococcus faecalis ERR2221251, a genome-scale metabolic model of Enterococcus faecalis ERR2221251, version 2.01. It holds 3 reactions and 2 genes.

1. acetolactate decarboxylase, EC 4.1.1.5
   (S)-2-Acetolactate + H+ => (R)-Acetoin + CO2  (cytosol)
   Genes: ERR2221251.contigs.RAST.CDS.2328

2. acetoin dehydrogenase complex, EC 2.3.1.190
   (R)-Acetoin + CoA + NAD+ <=> Acetaldehyde + Acetyl-CoA + H+ + NADH  (cytosol)

3. Butyrate kinase, reversible, EC 2.7.2.7
   ATP + Butyrate <=> ADP + Butanoyl phosphate  (cytosol)
   Genes: ERR2221251.contigs.RAST.CDS.1034